One subsystem of Path2Models BMID000000141944, a genome-scale metabolic model of Magnaporthe oryzae (strain 70-15 / ATCC MYA-4617 / FGSC 8958): 2 reactions and 2 genes.
The model assigns no subsystems; reactions are grouped by the KEGG pathway of their KEGG reaction, so a group may be only a fragment of its pathway. Arrows are two-way because the pipeline did not curate directions.

reaction | equation | compartment | EC | gene rule | PMID
(N-Acetylneuraminyl)-galactosylglucosylceramide N-acetylgalactosaminyltransferase | H(+) + UDP + beta-D-GalNAc-(1->4)-[alpha-Neu5Ac-(2->3)]-beta-D-Gal-(1->4)-beta-D-Glc-(1<->1')-Cer <-> UDP-N-acetyl-alpha-D-galactosamine + alpha-N-acetylneuraminyl-(2->3)-alpha-D-galactosyl-(1->4)-beta-D-glucosyl-(1<->1)-ceramide | intracellular | 2.4.1.165, 2.4.1.92 | MGG_09922 or MGG_12291 | -
N-Acetyl-D-galactosaminyl-(N-acetylneuraminyl)-D-galactosyl-D- glucosylceramide N-acetylhexosaminohydrolase | H2O + beta-D-GalNAc-(1->4)-[alpha-Neu5Ac-(2->3)]-beta-D-Gal-(1->4)-beta-D-Glc-(1<->1')-Cer <-> N-acetyl-D-galactosamine + alpha-N-acetylneuraminyl-(2->3)-alpha-D-galactosyl-(1->4)-beta-D-glucosyl-(1<->1)-ceramide | intracellular | 3.2.1.52 | MGG_09922 or MGG_12291 | -

Subsystem: Glycosphingolipid biosynthesis - ganglio series